# Cell division > DNA replication > organelle machinery > DNA gyrase complex > subunit A

Organism: Marchantia polymorpha
Source: MapMan bin assignment (MapMan store resource 538)

Genes assigned to this bin (1):
- mapoly0010s0185

Identifier: 13.1.6.3.1
Parent bin: Cell division > DNA replication > organelle machinery > DNA gyrase complex
